Ubiquinone biosynthesis in Melampsora larici-populina 98AG31

Class: Cofactor biosynthesis. Proteins placed by automatic annotation (unreviewed entries).

Member: 2-methoxy-6-polyprenyl-1,4-benzoquinol methylase (EC 2.1.1.201). Genes: COQ5 (MELLADRAFT_36380, F4RNP1)
  a 2-methoxy-6-(all-trans-polyprenyl)benzene-1,4-diol + S-adenosyl-L-methionine = a 5-methoxy-2-methyl-3-(all-trans-polyprenyl)benzene-1,4-diol + S-adenosyl-L-homocysteine + H(+) [RHEA:28286]
Member: 3-demethylubiquinol 3-O-methyltransferase (EC 2.1.1.64); polyprenyldihydroxybenzoate methyltransferase (EC 2.1.1.114). Genes: COQ3 (MELLADRAFT_71815, F4RLF2)
  a 3-demethylubiquinol + S-adenosyl-L-methionine = a ubiquinol + S-adenosyl-L-homocysteine + H(+) [RHEA:44380]
  a 3-demethylubiquinone + S-adenosyl-L-methionine = a ubiquinone + S-adenosyl-L-homocysteine [RHEA:81215]
  a 3,4-dihydroxy-5-(all-trans-polyprenyl)benzoate + S-adenosyl-L-methionine = a 4-hydroxy-3-methoxy-5-(all-trans-polyprenyl)benzoate + S-adenosyl-L-homocysteine + H(+) [RHEA:44452]
Member: 4-hydroxybenzoate polyprenyltransferase (EC 2.5.1.39). Genes: MELLADRAFT_87175 (F4R4S8)
  an all-trans-polyprenyl diphosphate + 4-hydroxybenzoate = a 4-hydroxy-3-(all-trans-polyprenyl)benzoate + diphosphate [RHEA:44504]
Member: 4-hydroxy-3-methoxy-5-polyprenylbenzoate decarboxylase (EC 4.1.1.130). Genes: COQ4 (MELLADRAFT_49596, F4RWP0)
  a 4-hydroxy-3-methoxy-5-(all-trans-polyprenyl)benzoate + H(+) = a 2-methoxy-6-(all-trans-polyprenyl)phenol + CO2 [RHEA:81179]
Member: 4-hydroxy-3-polyprenylbenzoate 5-hydroxylase (EC 1.14.15.45); 2-methoxy-6-polyprenylphenol 4-hydroxylase (EC 1.14.15.46). Genes: COQ6 (MELLADRAFT_32404, F4R389)
  a 4-hydroxy-3-(all-trans-polyprenyl)benzoate + 2 reduced [2Fe-2S]-[ferredoxin] + O2 + 2 H(+) = a 3,4-dihydroxy-5-(all-trans-polyprenyl)benzoate + 2 oxidized [2Fe-2S]-[ferredoxin] + H2O [RHEA:81195]
  a 2-methoxy-6-(all-trans-polyprenyl)phenol + 2 reduced [2Fe-2S]-[ferredoxin] + O2 + 2 H(+) = a 2-methoxy-6-(all-trans-polyprenyl)benzene-1,4-diol + 2 oxidized [2Fe-2S]-[ferredoxin] + H2O [RHEA:81183]
